Sulfur metabolism - Janthinobacterium svalbardensis
KEGG pathway jsv00920
Organism: Janthinobacterium svalbardensis (Prokaryotes > Bacteria > Betaproteobacteria > Janthinobacterium)
Derived from the reference map by orthology, which does not show that the pathway is active here.
Class: Metabolism > Energy metabolism

Sulfur is an essential element for life and the metabolism of organic sulfur compounds plays an important role in the global sulfur cycle. Sulfur occurs in various oxidation states ranging from +6 in sulfate to -2 in sulfide (H2S). Sulfate reduction can occur in both an energy consuming assimilatory pathway and an energy producing dissimilatory pathway. The assimilatory pathway, which is found in a wide range of organisms, produces reduced sulfur compounds for the biosynthesis of S-containing amino acids and does not lead to direct excretion of sulfide. In the dissimilatory pathway, which is restricted to obligatory anaerobic bacterial and archaeal lineages, sulfate (or sulfur) is the terminal electron acceptor of the respiratory chain producing large quantities of inorganic sulfide. Both pathways start from the activation of sulfate by reaction with ATP to form adenylyl sulfate (APS). In the assimilatory pathway APS is converted to 3'-phosphoadenylyl sulfate (PAPS) and then reduced to sulfite, and sulfite is further reduced to sulfide by the assimilatory sulfite reductase. In the dissimilatory pathway APS is directly reduced to sulfite, and sulfite is further reduced to sulfide by the dissimilatory sulfite reductase. The capacity for oxidation of sulfur is quite widespread among bacteria and archaea, comprising phototrophs and chemolithoautotrophs. The SOX (sulfur-oxidation) system is a well-known sulfur oxidation pathway and is found in both photosynthetic and non-photosynthetic sulfur-oxidizing bacteria. Green sulfur bacteria and purple sulfur bacteria carry out anoxygenic photosynthesis with reduced sulfur compounds such as sulfide and elemental sulfur, as well as thiosulfate (in some species with the SOX system), as the electron donor for photoautotrophic growth. In some chemolithoautotrophic sulfur oxidizers (such as Thiobacillus denitrificans), it has been suggested that dissimilatory sulfur reduction enzymes operate in the reverse direction, forming a sulfur oxidation pathway from sulfite to APS and then to sulfate.

## Cysteine biosynthesis, serine => cysteine (module M00021, complete in this genome)
Step 1: L-Serine => O-Acetyl-L-serine. L-Serine + Acetyl-CoA <=> O-Acetyl-L-serine + CoA (R00586, EC 2.3.1.30). Catalysed by serine O-acetyltransferase: CNX70_03955, cysE (CNX70_11510), CNX70_12015, CNX70_24600.
Step 2: O-Acetyl-L-serine + Hydrogen sulfide => L-Cysteine. O-Acetyl-L-serine + Hydrogen sulfide <=> L-Cysteine + Acetate (R00897, EC 2.5.1.47). Catalysed by cysteine synthase: cysK (CNX70_26405).

## Dimethylsulfoniopropionate (DMSP) degradation, demethylation pathway, DMSP => methanethiol (module M00990, partly present)
Step 1: S,S-Dimethyl-beta-propiothetin => 3-(Methylthio)propanoate. Reaction R10333. No gene is listed for this step.
Step 2: 3-(Methylthio)propanoate => 3-(Methylthio)propanoyl-CoA. ATP + 3-(Methylthio)propanoate + CoA <=> AMP + Diphosphate + 3-(Methylthio)propanoyl-CoA (R10820, EC 6.2.1.44). Catalysed by 3-(methylthio)propionyl---CoA ligase: CNX70_12600, CNX70_16300.
Step 3: 3-(Methylthio)propanoyl-CoA => 3-(Methylthio)acryloyl-CoA. 3-(Methylthio)propanoyl-CoA + Acceptor <=> 3-(Methylthio)acryloyl-CoA + Reduced acceptor (R11130, EC 1.3.99.41). Catalysed by 3-(methylsulfanyl)propanoyl-CoA dehydrogenase: CNX70_03820, CNX70_07435.
Step 4: 3-(Methylthio)acryloyl-CoA => Methanethiol + Acetaldehyde. Reaction R10936. No gene is listed for this step.

## Further reactions
* Sulfate <=> Adenylyl sulfate. ATP + Sulfate <=> Diphosphate + Adenylyl sulfate (R00529, EC 2.7.7.4). Catalysed by sulfate adenylyltransferase subunit 1: CNX70_08850.
* Adenylyl sulfate => 3'-Phosphoadenylyl sulfate. ATP + Adenylyl sulfate <=> ADP + 3'-Phosphoadenylyl sulfate (R00509, EC 2.7.1.25). Catalysed by adenylylsulfate kinase: cysC (CNX70_17300), cysC (CNX70_19600).
* Sulfite <=> Hydrogen sulfide. Hydrogen sulfide + 3 NADP+ + 3 H2O <=> Sulfite + 3 NADPH + 3 H+ (R00858, EC 1.8.1.2). Catalysed by sulfite reductase (NADPH) flavoprotein alpha-component: CNX70_12580, CNX70_15215, CNX70_22440; sulfite reductase (NADPH) hemoprotein beta-component: CNX70_08865.
* Sulfite => Sulfate. Sulfite + H2O + 2 Ferricytochrome c <=> Sulfate + 2 Ferrocytochrome c + 2 H+ (R00528, EC 1.8.2.1). Catalysed by sulfite dehydrogenase (cytochrome) subunit A: CNX70_10760.
* Thiosulfate => Sulfite. Thiosulfate + Cyanide ion <=> Sulfite + Thiocyanate (R01931, EC 2.8.1.1). Catalysed by thiosulfate/3-mercaptopyruvate sulfurtransferase: CNX70_05230.
* Tetrathionate => Thiosulfate. Tetrathionate + 2 e- <=> 2 Thiosulfate (R10150). Catalysed by tetrathionate reductase subunit A: CNX70_03505; tetrathionate reductase subunit B: CNX70_03495; tetrathionate reductase subunit C: CNX70_03500.
* L-Homoserine => O-Succinyl-L-homoserine. Succinyl-CoA + L-Homoserine <=> CoA + O-Succinyl-L-homoserine (R01777, EC 2.3.1.46). Catalysed by homoserine O-acetyltransferase/O-succinyltransferase: CNX70_04670.
* Alkanesulfonate => Sulfite. Alkanesulfonate + Reduced FMN + Oxygen <=> Aldehyde + FMN + Sulfite + H2O (R07210, EC 1.14.14.5). Catalysed by FMN reductase: msuE (CNX70_01435), ssuE (CNX70_12045); alkanesulfonate monooxygenase: ssuD (CNX70_12055), CNX70_16835, CNX70_16840.
* Methanesulfonic acid => Sulfite. Methanesulfonic acid + Reduced FMN + Oxygen <=> FMN + Sulfite + H2O + Formaldehyde (R10206, EC 1.14.14.34, 1.14.14.5). Catalysed by FMN reductase: msuE, ssuE; alkanesulfonate monooxygenase: ssuD, CNX70_16835, CNX70_16840.

## Other genes on the map
* CNX70_12955: thiosulfate transporter subunit [K02048]
* CNX70_23800: sulfate transporter subunit [K23163]
* cysT (CNX70_23785): sulfate ABC transporter permease subunit CysT [K02046]
* cysW (CNX70_23780): sulfate ABC transporter permease subunit CysW [K02047]
* CNX70_23775: sulfate ABC transporter ATP-binding protein [K02045; EC 7.3.2.3]
* tauA (CNX70_10740): taurine ABC transporter substrate-binding protein [K15551]
* CNX70_10750: taurine ABC transporter permease [K15552]
* CNX70_10745: nitrate ABC transporter ATP-binding protein [K10831; EC 7.6.2.7]
* CNX70_12050: sulfonate ABC transporter substrate-binding protein [K15553]
* CNX70_16780: nitrate ABC transporter substrate-binding protein [K15553]
* CNX70_16810: nitrate ABC transporter substrate-binding protein [K15553]
* CNX70_12060: ABC transporter permease [K15554]
* CNX70_16800: ABC transporter permease [K15554]
* CNX70_16805: ABC transporter permease [K15554]
* ssuB (CNX70_12065): aliphatic sulfonate ABC transporter ATP-binding protein [K15555; EC 7.6.2.14]
* CNX70_16790: sulfonate ABC transporter ATP-binding protein [K15555; EC 7.6.2.14]

## Modules complete in this genome
* Cysteine biosynthesis, serine => cysteine (M00021)
